# Arginine and proline metabolism - Amycolatopsis methanolica
KEGG pathway amq00330
Organism: Amycolatopsis methanolica (Prokaryotes > Bacteria > Actinomycetota > Amycolatopsis)
Projected from a reference pathway through KEGG orthologs, so not all of it need apply to this organism.
Class: Metabolism > Amino acid metabolism

Proline metabolism (module M00972, complete in this genome):
(1) L-Ornithine <=> L-Glutamate 5-semialdehyde. L-Ornithine + 2-Oxoglutarate <=> L-Glutamate 5-semialdehyde + L-Glutamate (R00667, EC 2.6.1.13). Catalysed by ornithine--oxo-acid transaminase: rocD (AMETH_4723).
(2) L-Glutamate 5-semialdehyde <=> (S)-1-Pyrroline-5-carboxylate. L-Glutamate 5-semialdehyde <=> (S)-1-Pyrroline-5-carboxylate + H2O (R03314). Non-enzymatic.
(3) (S)-1-Pyrroline-5-carboxylate <=> L-Proline. L-Proline + NAD+ <=> (S)-1-Pyrroline-5-carboxylate + NADH + H+ (R01248, EC 1.5.1.2). Catalysed by pyrroline-5-carboxylate reductase: proC (AMETH_0435), AMETH_3617. Alternatively: L-Proline + NADP+ <=> (S)-1-Pyrroline-5-carboxylate + NADPH + H+ (R01251, EC 1.5.1.2). Catalysed by pyrroline-5-carboxylate reductase: proC, AMETH_3617.
(4) L-Proline => (S)-1-Pyrroline-5-carboxylate. L-Proline + Quinone <=> (S)-1-Pyrroline-5-carboxylate + Hydroquinone (R01253, EC 1.5.5.2). Catalysed by proline dehydrogenase: putA (AMETH_0433), putA (AMETH_2751).

Polyamine biosynthesis, arginine => ornithine => putrescine (module M00134, complete in this genome):
(1) L-Arginine => L-Ornithine. L-Arginine + H2O <=> L-Ornithine + Urea (R00551, EC 3.5.3.1). Catalysed by arginase: rocF (AMETH_1553). Alternatively: L-Arginine + 2 H2O <=> L-Ornithine + CO2 + 2 Ammonia (R13308, EC 3.5.3.27). Catalysed by arginine dihydrolase: AMETH_0505.
(2) L-Ornithine => Putrescine. L-Ornithine <=> Putrescine + CO2 (R00670, EC 4.1.1.17). Catalysed by ornithine decarboxylase: speC (AMETH_4873).

Proline biosynthesis, glutamate => proline (module M00015, complete in this genome):
(1) L-Glutamate => L-Glutamyl 5-phosphate. ATP + L-Glutamate <=> ADP + L-Glutamyl 5-phosphate (R00239, EC 2.7.2.11). Catalysed by glutamate 5-kinase: proB (AMETH_1780).
(2) L-Glutamyl 5-phosphate => L-Glutamate 5-semialdehyde. L-Glutamate 5-semialdehyde + Orthophosphate + NADP+ <=> L-Glutamyl 5-phosphate + NADPH + H+ (R03313, EC 1.2.1.41). Catalysed by glutamate-5-semialdehyde dehydrogenase: proA (AMETH_5556).
(3) L-Glutamate 5-semialdehyde <=> (S)-1-Pyrroline-5-carboxylate. L-Glutamate 5-semialdehyde <=> (S)-1-Pyrroline-5-carboxylate + H2O (R03314). Non-enzymatic.
(4) (S)-1-Pyrroline-5-carboxylate <=> L-Proline. Reaction R01251 (proC, AMETH_3617), as in step 3 of module M00972.

Polyamine biosynthesis, arginine => agmatine => putrescine => spermidine (module M00133, partly present):
(1) L-Arginine => Agmatine. L-Arginine <=> Agmatine + CO2 (R00566, EC 4.1.1.19). Catalysed by arginine decarboxylase: ldcC (AMETH_2796).
(2) Agmatine => Putrescine. Reaction R01157. No gene is listed for this step.
(3) New starting compound: S-Adenosyl-L-methionine => S-Adenosylmethioninamine. S-Adenosyl-L-methionine + H+ <=> S-Adenosylmethioninamine + CO2 (R00178, EC 4.1.1.50). Catalysed by S-adenosylmethionine decarboxylase: speD (AMETH_4874).
(4) S-Adenosylmethioninamine + Putrescine => Spermidine. S-Adenosylmethioninamine + Putrescine <=> 5'-Methylthioadenosine + Spermidine (R01920, EC 2.5.1.16). Catalysed by spermidine synthase: speE (AMETH_4875).

Further reactions:
  N4-Acetylaminobutanal => 4-Acetamidobutanoate. N4-Acetylaminobutanal + NAD+ + H2O <=> 4-Acetamidobutanoate + NADH + H+ (R05050, EC 1.2.1.3). Catalysed by aldehyde dehydrogenase (NAD+): AMETH_0838, AMETH_3175, AMETH_3196, betB (AMETH_3200), feaB (AMETH_3996), AMETH_4563, AMETH_4960.
  L-Glutamate 5-semialdehyde => L-Glutamate. L-Glutamate 5-semialdehyde + NADP+ + H2O <=> L-Glutamate + NADPH + H+ (R13148, EC 1.2.1.88). Catalysed by 1-pyrroline-5-carboxylate dehydrogenase: putA (AMETH_2752), putA (AMETH_5785).
  4-Guanidinobutanamide => 4-Guanidinobutanoate. 4-Guanidinobutanamide + H2O <=> 4-Guanidinobutanoate + Ammonia (R03180, EC 3.5.1.4). Catalysed by amidase: AMETH_2562, gatA (AMETH_4609), amiE (AMETH_5897).
  5-Guanidino-2-oxopentanoate => 4-Guanidinobutanal. 5-Guanidino-2-oxopentanoate <=> 4-Guanidinobutanal + CO2 (R03178, EC 4.1.1.75). Catalysed by 5-guanidino-2-oxopentanoate decarboxylase: ilvB (AMETH_5699).
  4-Aminobutyraldehyde => 4-Aminobutanoate. 4-Aminobutyraldehyde + NADP+ + H2O <=> 4-Aminobutanoate + NADPH + H+ (R01986, EC 1.2.1.3). Catalysed by aldehyde dehydrogenase (NAD+): AMETH_0838, AMETH_3175, AMETH_3196, betB, feaB, AMETH_4563, AMETH_4960.
  4-Aminobutyraldehyde => 4-Aminobutanoate. 4-Aminobutyraldehyde + NAD+ + H2O <=> 4-Aminobutanoate + NADH + H+ (R02549, EC 1.2.1.3). Catalysed by aldehyde dehydrogenase (NAD+): AMETH_0838, AMETH_3175, AMETH_3196, betB, feaB, AMETH_4563, AMETH_4960.
  Putrescine => 4-Aminobutyraldehyde. Putrescine + Pyruvate <=> 4-Aminobutyraldehyde + L-Alanine (R08714, EC 2.6.1.113). Catalysed by putrescine---pyruvate transaminase: bioA2 (AMETH_5512).
  Creatinine => N-Methylhydantoin. Creatinine + H2O <=> N-Methylhydantoin + Ammonia (R02922, EC 3.5.4.21). Catalysed by cytosine/creatinine deaminase: codA (AMETH_4031).
  N-Methylhydantoin <=> N-Carbamoylsarcosine. ATP + N-Methylhydantoin + 2 H2O <=> ADP + Orthophosphate + N-Carbamoylsarcosine (R03187, EC 3.5.2.14). Catalysed by N-methylhydantoinase A: AMETH_1181, AMETH_1826, AMETH_2192, AMETH_2361, AMETH_3860, AMETH_4595; N-methylhydantoinase B: AMETH_1180, AMETH_1825, AMETH_2193, AMETH_2360, AMETH_3861, AMETH_4594.
  L-Glutamate 5-semialdehyde => L-Glutamate. L-Glutamate 5-semialdehyde + NAD+ + H2O <=> L-Glutamate + NADH + H+ (R00245, EC 1.2.1.88). Catalysed by 1-pyrroline-5-carboxylate dehydrogenase: putA.
  (S)-1-Pyrroline-5-carboxylate => L-Glutamate. (S)-1-Pyrroline-5-carboxylate + NAD+ + 2 H2O <=> L-Glutamate + NADH + H+ (R00707, EC 1.2.1.88). Catalysed by 1-pyrroline-5-carboxylate dehydrogenase: putA.
  L-1-Pyrroline-3-hydroxy-5-carboxylate => Hydroxyproline. Hydroxyproline + NAD+ <=> L-1-Pyrroline-3-hydroxy-5-carboxylate + NADH + H+ (R03291, EC 1.5.1.2). Catalysed by pyrroline-5-carboxylate reductase: proC, AMETH_3617.
  L-1-Pyrroline-3-hydroxy-5-carboxylate => Hydroxyproline. Hydroxyproline + NADP+ <=> L-1-Pyrroline-3-hydroxy-5-carboxylate + NADPH + H+ (R03293, EC 1.5.1.2). Catalysed by pyrroline-5-carboxylate reductase: proC, AMETH_3617.
  L-4-Hydroxyglutamate semialdehyde => L-erythro-4-Hydroxyglutamate. L-erythro-4-Hydroxyglutamate + NADH + H+ <=> L-4-Hydroxyglutamate semialdehyde + NAD+ + H2O (R05051, EC 1.2.1.88). Catalysed by 1-pyrroline-5-carboxylate dehydrogenase: putA.
  L-erythro-4-Hydroxyglutamate => (4R)-4-Hydroxy-2-oxoglutarate. L-erythro-4-Hydroxyglutamate + 2-Oxoglutarate <=> (4R)-4-Hydroxy-2-oxoglutarate + L-Glutamate (R05052, EC 2.6.1.1). Catalysed by aspartate aminotransferase: aspC (AMETH_0622), aspC (AMETH_1808).
  L-1-Pyrroline-3-hydroxy-5-carboxylate => L-erythro-4-Hydroxyglutamate. L-1-Pyrroline-3-hydroxy-5-carboxylate + NAD+ + 2 H2O <=> L-erythro-4-Hydroxyglutamate + NADH + H+ (R04444, EC 1.2.1.88). Catalysed by 1-pyrroline-5-carboxylate dehydrogenase: putA.
  L-1-Pyrroline-3-hydroxy-5-carboxylate => L-erythro-4-Hydroxyglutamate. L-1-Pyrroline-3-hydroxy-5-carboxylate + NADP+ + 2 H2O <=> L-erythro-4-Hydroxyglutamate + NADPH + H+ (R04445, EC 1.2.1.88). Catalysed by 1-pyrroline-5-carboxylate dehydrogenase: putA.
  Peptide => L-Proline. Peptide + H2O <=> L-Proline + Peptide (R00135, EC 3.4.11.5). Catalysed by proline iminopeptidase: pip (AMETH_5239).

Compounds on the reference map, across all species:
Peptide; S-Adenosyl-L-methionine; Pyruvate; L-Glutamate; Glyoxylate; L-Arginine; L-Ornithine; Urea; Putrescine; L-Proline; Agmatine; Sarcosine; p-Coumaroyl-CoA; Creatine; Spermidine; 4-Aminobutanoate; Feruloyl-CoA; 5-Aminopentanoate; N-Carbamoylputrescine; L-Aspartate 4-semialdehyde; Nitric oxide; 4-Aminobutyraldehyde; Guanidinoacetate; Spermine; D-Proline; Creatinine; Homocarnosine; 1,3-Diaminopropane; 4-Guanidinobutanoate; N-Carbamoylsarcosine; 5-Amino-2-oxopentanoic acid; S-Adenosylmethioninamine; Hydroxyproline; L-Glutamate 5-semialdehyde; N-Acetyl-L-glutamate 5-semialdehyde; Nopaline; Phosphocreatine; N-Methylhydantoin; 4-Guanidinobutanal; N-Acetylputrescine; 4-Acetamidobutanoate; 4-Guanidinobutanamide; Phosphoguanidinoacetate; L-Glutamyl 5-phosphate; N2-Succinyl-L-arginine; Norspermidine; N2-Succinyl-L-ornithine; 1-Pyrroline-2-carboxylate; 5-Guanidino-2-oxopentanoate; (S)-1-Pyrroline-5-carboxylate; Octopine; L-1-Pyrroline-3-hydroxy-5-carboxylate; trans-3-Hydroxy-L-proline; N-Succinyl-L-glutamate; N-Succinyl-L-glutamate 5-semialdehyde; N(omega)-Hydroxyarginine; N4-Acetylaminobutanal; L-4-Hydroxyglutamate semialdehyde; L-Arginine phosphate; (4R)-4-Hydroxy-2-oxoglutarate; L-erythro-4-Hydroxyglutamate; Feruloylputrescine; gamma-L-Glutamylputrescine; gamma-Glutamyl-gamma-aminobutyraldehyde; 4-(L-gamma-Glutamylamino)butanoate; Carboxyspermidine; Carboxynorspermidine; p-Coumaroylputrescine; cis-3-Hydroxy-L-proline; N1-(3-Aminopropyl)agmatine; N1-[(S)-3-amino-3-carboxypropyl]agmatine

Modules complete in this genome:
  Polyamine biosynthesis, arginine => ornithine => putrescine (M00134)
  Proline biosynthesis, glutamate => proline (M00015)
  Proline degradation, proline => glutamate (M00970)
  Proline metabolism (M00972)

Related pathways:
  Citrate cycle (TCA cycle); Arginine biosynthesis; Alanine, aspartate and glutamate metabolism; Glycine, serine and threonine metabolism; Cysteine and methionine metabolism; Lysine degradation; beta-Alanine metabolism; D-Amino acid metabolism; Glutathione metabolism; Glyoxylate and dicarboxylate metabolism; Butanoate metabolism; Pantothenate and CoA biosynthesis
